Organism: Asticcacaulis taihuensis. Proteins placed by automatic annotation (unreviewed entries).

Sub-pathway: 2-hydroxy-3-oxobutyl phosphate from D-ribulose 5-phosphate
Step 1 of 1: 3,4-dihydroxy-2-butanone-4-phosphate synthase (EC 4.1.99.12). Genes: ribB (SAMN02927928_0541, A0A1G4PNY6)
  D-ribulose 5-phosphate = (2S)-2-hydroxy-3-oxobutyl phosphate + formate + H(+) [RHEA:18457]

Sub-pathway: riboflavin from 2-hydroxy-3-oxobutyl phosphate and 5-amino-6-(D-ribitylamino)uracil
Step 1 of 2: 6,7-dimethyl-8-ribityllumazine synthase (EC 2.5.1.78). Genes: ribH (SAMN02927928_0540, A0A1G4PNZ9)
  (2S)-2-hydroxy-3-oxobutyl phosphate + 5-amino-6-(D-ribitylamino)uracil = 6,7-dimethyl-8-(1-D-ribityl)lumazine + phosphate + 2 H2O + H(+) [RHEA:26152]

Not placed at a step:
Other members. Genes: SAMN02927928_0543 (A0A1G4PP37)

Pathway: riboflavin biosynthesis (cofactor biosynthesis) in Asticcacaulis taihuensis.
